Phytohormone action > abscisic acid > perception and signalling > receptor activities > plasma membrane-localized receptor (GTG)
Cenchrus purpureus, MapMan bin assignment (PLAZA 5.0)

Identifier: 11.1.2.1.4
Parent bin: Phytohormone action > abscisic acid > perception and signalling > receptor activities

Genes assigned to this bin (3):
- GWHGAORA021567
- GWHGAORA062944
- GWHGAORA062966
